Organism: Aminobacter aminovorans KCTC 2477, genome GCF_001605015.1 (Alphaproteobacteria); 7 of 16 orthologous groups of one pathway present.

- RpoA, DNA-directed RNA polymerase, alpha subunit/40 kD subunit (COG0202): AA2016_RS17560 (WP_055976463.1, 336 aa)
- RpoB, DNA-directed RNA polymerase, beta subunit/140 kD subunit (COG0085): AA2016_RS17390 (WP_067961871.1, 1377 aa)
- RpoC, DNA-directed RNA polymerase, beta' subunit/160 kD subunit (COG0086): AA2016_RS17395 (WP_067966519.1, 1398 aa)
- RpoD, DNA-directed RNA polymerase, sigma subunit (sigma70/sigma32) (COG0568): AA2016_RS06840 (WP_067956731.1, 289 aa), AA2016_RS07755 (WP_246340622.1, 281 aa), AA2016_RS12830 (WP_067959812.1, 674 aa)
- RpoE, DNA-directed RNA polymerase specialized sigma subunit, sigma24 family (COG1595): AA2016_RS00270 (WP_067954496.1, 178 aa), AA2016_RS00865 (WP_169808286.1, 167 aa), AA2016_RS01590 (WP_067965790.1, 190 aa), AA2016_RS07990 (WP_067957319.1, 264 aa), AA2016_RS08000 (WP_067957322.1, 182 aa), AA2016_RS09730 (WP_067958172.1, 290 aa), AA2016_RS11945 (WP_154384749.1, 183 aa), AA2016_RS15055 (WP_067966374.1, 186 aa), AA2016_RS22890 (WP_067964175.1, 172 aa), AA2016_RS24980 (WP_067964896.1, 229 aa), AA2016_RS25975 (WP_067965247.1, 231 aa), AA2016_RS27145 (WP_067965623.1, 179 aa), AA2016_RS27670 (WP_067968396.1, 180 aa), AA2016_RS29040 (WP_067967951.1, 179 aa)
- RpoN, DNA-directed RNA polymerase specialized sigma subunit, sigma54 homolog (COG1508): AA2016_RS01215 (WP_067954863.1, 510 aa)
- RpoZ, DNA-directed RNA polymerase, subunit K/omega (COG1758): AA2016_RS23095 (WP_067964237.1, 131 aa)
Not found in this genome: RpoE (COG3343), RpoEps (COG5503), RpoF (COG1460), FliA (COG1191), RPB5 (COG2012), RPB7 (COG1095), RPB9 (COG1594), RPB11 (COG1761), RPC10 (COG1996)

Pathway or system: RNA polymerase.
